Pyrimidine biosynthesis in Desulfurivibrio alkaliphilus AHT 2

Genome GCF_000092205.1 (Thermodesulfobacteriota); 8 of 10 orthologous groups present.

- PyrB, Asparta (COG0540; Hte carbamoyltransferase, catalytic subunit): DAAHT2_RS11755 (WP_013164494.1, 310 aa)
- AllB, Dihydroorotase (COG0044; EC 3.5.2.3): DAAHT2_RS11760 (WP_013164495.1, 437 aa)
  (S)-dihydroorotate + H2O = N-carbamoyl-L-aspartate + H(+)
- PyrD, Dihydroorotate dehydrogenase (COG0167; EC 1.3.5.2): DAAHT2_RS10180 (WP_013164206.1, 308 aa)
  (S)-dihydroorotate + a quinone = orotate + a quinol
- PyrE, Orotate phosphoribosyltransferase (COG0461; EC 2.4.2.10): DAAHT2_RS02595 (WP_013162749.1, 184 aa)
  orotidine 5'-phosphate + diphosphate = orotate + 5-phospho-alpha-D-ribose 1-diphosphate
- PyrF, Orotidine-5'-phosphate decarboxylase (COG0284; EC 4.1.1.23): DAAHT2_RS11175 (WP_013164381.1, 238 aa)
  orotidine 5'-phosphate + H(+) = UMP + CO2
- Adk, Adenylate kinase (COG0563; EC 2.7.4.3): DAAHT2_RS02185 (WP_013162667.1, 215 aa), DAAHT2_RS07735 (WP_013163734.1, 226 aa)
  AMP + ATP = 2 ADP
- PyrH, Uridylate kinase (COG0528; EC 2.7.4.22): DAAHT2_RS04960 (WP_013163202.1, 251 aa)
  UMP + ATP = UDP + ADP
- PyrG, CTP synthase (UTP-ammonia lyase) (COG0504; EC 6.3.4.2): DAAHT2_RS06795 (WP_013163550.1, 559 aa)
  UTP + L-glutamine + ATP + H2O = CTP + L-glutamate + ADP + phosphate + 2 H(+)
Not found in this genome: PyrC (COG0418), Ndk (COG0105)
